Phosphatidylglycerol biosynthesis in Salinimonas iocasae

Class: Phospholipid metabolism. Proteins placed by automatic annotation (unreviewed entries).

Sub-pathway: phosphatidylglycerol from CDP-diacylglycerol
Step 2 of 2: phosphatidylglycerophosphatase (EC 3.1.3.27). Genes: FBQ74_05895 (A0A5B7YC05)
  a 1,2-diacyl-sn-glycero-3-phospho-(1'-sn-glycero-3'-phosphate) + H2O = a 1,2-diacyl-sn-glycero-3-phospho-(1'-sn-glycerol) + phosphate [RHEA:33751]
